A KEGG organism pathway
Organism: Leeuwenhoekiella palythoae (Prokaryotes > Bacteria > Bacteroidota > Leeuwenhoekiella)
Derived from the reference map by orthology, which does not show that the pathway is active here.
Only part of this genome's gene assignments is listed here.

## Reaction sequence 1
Step 1: Phosphoenolpyruvate + CO2 => Oxaloacetate. Orthophosphate + Oxaloacetate <=> H2O + Phosphoenolpyruvate + CO2 (R00345, EC 4.1.1.31). Catalysed by phosphoenolpyruvate carboxylase: LDL79_15850.
Step 2: Oxaloacetate => (S)-Malate. (S)-Malate + NAD+ <=> Oxaloacetate + NADH + H+ (R00342, EC 1.1.1.37). Catalysed by malate dehydrogenase: LDL79_11660.

## Reaction sequence 2 (genes listed for only part of it)
Step 1: CO2 + D-Ribulose 1,5-bisphosphate => 3-Phospho-D-glycerate. Reaction R00024.
Step 2: 3-Phospho-D-glycerate => 3-Phospho-D-glyceroyl phosphate. ATP + 3-Phospho-D-glycerate <=> ADP + 3-Phospho-D-glyceroyl phosphate (R01512, EC 2.7.2.3). Catalysed by phosphoglycerate kinase: LDL79_07090.
Step 3: 3-Phospho-D-glyceroyl phosphate => D-Glyceraldehyde 3-phosphate. D-Glyceraldehyde 3-phosphate + Orthophosphate + NAD+ <=> 3-Phospho-D-glyceroyl phosphate + NADH + H+ (R01061, EC 1.2.1.12). Catalysed by glyceraldehyde 3-phosphate dehydrogenase (phosphorylating): LDL79_00045, gap (LDL79_03840), gap (LDL79_12555).
Step 4: D-Glyceraldehyde 3-phosphate <=> Glycerone phosphate (R01015, EC 5.3.1.1). Catalysed by triosephosphate isomerase (TIM): tpiA (LDL79_11865).
Step 5: D-Glyceraldehyde 3-phosphate + Glycerone phosphate => D-Fructose 1,6-bisphosphate. D-Fructose 1,6-bisphosphate <=> Glycerone phosphate + D-Glyceraldehyde 3-phosphate (R01068, EC 4.1.2.13). Catalysed by fructose-bisphosphate aldolase, class II: fbaA (LDL79_12225).
Step 6: D-Fructose 1,6-bisphosphate => D-Fructose 6-phosphate. D-Fructose 1,6-bisphosphate + H2O <=> D-Fructose 6-phosphate + Orthophosphate (R00762, EC 3.1.3.11). Catalysed by fructose-1,6-bisphosphatase I: fbp (LDL79_12150).
Step 7: D-Fructose 6-phosphate + D-Glyceraldehyde 3-phosphate <=> D-Erythrose 4-phosphate + D-Xylulose 5-phosphate (R01067, EC 2.2.1.1). Catalysed by transketolase: LDL79_12460, LDL79_12465.
Step 8: D-Erythrose 4-phosphate + Glycerone phosphate => Sedoheptulose 1,7-bisphosphate. Sedoheptulose 1,7-bisphosphate <=> Glycerone phosphate + D-Erythrose 4-phosphate (R01829, EC 4.1.2.13). Catalysed by fructose-bisphosphate aldolase, class II: fbaA.
Step 9: From the product of step 7: D-Erythrose 4-phosphate + D-Fructose 6-phosphate => Sedoheptulose 7-phosphate + D-Glyceraldehyde 3-phosphate. Sedoheptulose 7-phosphate + D-Glyceraldehyde 3-phosphate <=> D-Erythrose 4-phosphate + D-Fructose 6-phosphate (R08575, EC 2.2.1.2). Catalysed by transaldolase: fsa (LDL79_01805).
Step 10: From the product of step 8: Sedoheptulose 1,7-bisphosphate => Sedoheptulose 7-phosphate. Reaction R01845.
Step 11: Sedoheptulose 7-phosphate + D-Glyceraldehyde 3-phosphate <=> D-Ribose 5-phosphate + D-Xylulose 5-phosphate (R01641, EC 2.2.1.1). Catalysed by transketolase: LDL79_12460, LDL79_12465.
Step 12: D-Ribose 5-phosphate <=> D-Ribulose 5-phosphate (R01056, EC 5.3.1.6). Catalysed by ribose 5-phosphate isomerase A: rpiA (LDL79_00445).
Step 13: From the product of step 11: D-Xylulose 5-phosphate => D-Ribulose 5-phosphate. D-Ribulose 5-phosphate <=> D-Xylulose 5-phosphate (R01529, EC 5.1.3.1). Catalysed by ribulose-phosphate 3-epimerase: rpe (LDL79_12180).
Step 14: D-Ribulose 5-phosphate => D-Ribulose 1,5-bisphosphate. Reaction R01523.

## Further reactions
- Oxaloacetate => Phosphoenolpyruvate. ATP + Oxaloacetate <=> ADP + Phosphoenolpyruvate + CO2 (R00341, EC 4.1.1.49). Catalysed by phosphoenolpyruvate carboxykinase (ATP): pckA (LDL79_08420).
- (S)-Malate <=> Pyruvate + CO2. (S)-Malate + NADP+ <=> Pyruvate + CO2 + NADPH + H+ (R00216, EC 1.1.1.40). Catalysed by malate dehydrogenase (oxaloacetate-decarboxylating)(NADP+): LDL79_05315.

Name of this pathway: Carbon fixation in photosynthetic organisms - Leeuwenhoekiella palythoae
KEGG pathway lpal00710
Class: Metabolism > Energy metabolism

## Modules complete in this genome
- CAM (Crassulacean acid metabolism), dark (M00168)
